Primary bile acid biosynthesis in Herpetosiphon aurantiacus (strain ATCC 23779 / DSM 785)
Subsystem of Path2Models BMID000000140310, a genome-scale metabolic model of Herpetosiphon aurantiacus (strain ATCC 23779 / DSM 785). It holds 3 reactions and 1 gene.
The model assigns no subsystems; reactions are grouped by the KEGG pathway of their KEGG reaction, so a group may be only a fragment of its pathway. Arrows are two-way because the pipeline did not curate directions.

1. 3alpha,7alpha,12alpha-trihydroxy-5beta-cholestan-26-oyl-CoA 25-epimerase, EC 5.1.99.4
   (25R)-3alpha,7alpha,12alpha-trihydroxy-5beta-cholestan-26-oyl-CoA(4-) <-> (25S)-3α,7α,12α-trihydroxy-5β-cholestanoyl-CoA  (intracellular)
   Genes: MetaCyc_GHYA_2292_MONOMER

2. 3alpha,7alpha-dihydroxy-5beta-cholestanoyl-CoA 25-epimerase, EC 5.1.99.4
   (25R)-3alpha,7alpha-dihydroxy-5beta-cholestan-26-oyl-CoA(4-) <-> (25S)-3α,7α-dihydroxy-5β-cholestanoyl-CoA  (intracellular)
   Genes: MetaCyc_GHYA_2292_MONOMER

3. Glycocholate amidohydrolase, EC 3.5.1.24
   glycocholate + H2O <-> glycine + cholate  (intracellular)